Pathway: FoxO signaling pathway - Myotis brandtii (Brandt's bat)
KEGG pathway myb04068
Organism: Myotis brandtii (Brandt's bat) (Eukaryotes > Animals > Mammals > Chiroptera)
Derived from the reference map by orthology, which does not show that the pathway is active here.
Class: Environmental Information Processing > Signal transduction

The forkhead box O (FOXO) family of transcription factors regulates the expression of genes in cellular physiological events including apoptosis, cell-cycle control, glucose metabolism, oxidative stress resistance, and longevity. A central regulatory mechanism of FOXO proteins is phosphorylation by the serine-threonine kinase Akt/protein kinase B (Akt/PKB), downstream of phosphatidylinositol 3-kinase (PI3K), in response to insulin or several growth factors. Phosphorylation at three conserved residues results in the export of FOXO proteins from the nucleus to the cytoplasm, thereby decreasing expression of FOXO target genes. In contrast, the stress-activated c-Jun N-terminal kinase (JNK) and the energy sensing AMP-activated protein kinase (AMPK), upon oxidative and nutrient stress stimuli phosphorylate and activate FoxOs. Aside from PKB, JNK and AMPK, FOXOs are regulated by multiple players through several post-translational modifications, including phosphorylation, but also acetylation, methylation and ubiquitylation.

## Interactions and regulation (reference wiring, genes placed by orthology)
TGFB1/TGFB2/TGFB3 activates TGFBR1/TGFBR2.
TGFBR1/TGFBR2 activates SMAD3.
ADP activates STK11.
STK11 activates PRKAA2 group (PRKAA2, PRKAA1, PRKAB1, PRKAB2, PRKAG1, PRKAG2, PRKAG3) and FOXO1 group (FOXO1, FOXO3, FOXO4, FOXO6) by phosphorylation.
PRKAA2 group activates FOXO1 group by phosphorylation.
AMP activates STK11.
SMAD4 activates SMAD3.
MAPK8/MAPK9/MAPK10 activates FOXO1 group by phosphorylation.
STK4 activates FOXO1 group by phosphorylation.
NLK inhibits FOXO1 group by phosphorylation.
IGF1 activates IGF1R.
IGF1R activates IRS1/IRS2/IRS4.
IRS1/IRS2/IRS4 activates PIK3CA group (PIK3CA, PIK3CD, PIK3CB, PIK3R1, PIK3R2, PIK3R3).
PIK3CA group activates Phosphatidylinositol-3,4,5-trisphosphate.
Phosphatidylinositol-3,4,5-trisphosphate activates PDPK1.
PDPK1 activates CHUK/IKBKB, AKT1/AKT2/AKT3 and SGK1/SGK3 by phosphorylation.
SGK1/SGK3 inhibits FOXO1 group by phosphorylation.
AKT1/AKT2/AKT3 activates CHUK/IKBKB by phosphorylation.
AKT1/AKT2/AKT3 inhibits FOXO1 group by phosphorylation.
CHUK/IKBKB inhibits FOXO1 group by phosphorylation.
CHUK/IKBKB inhibits PTEN.
PTEN inhibits Phosphatidylinositol-3,4,5-trisphosphate by dephosphorylation.
102254396 [INS] activates INSR.
INSR activates IRS1/IRS2/IRS4.
HOMER1/HOMER3/HOMER2 indirectly activates PIK3CA group.
SETD7 inhibits FOXO1 group by methylation.
IL6 indirectly activates STAT3.
STAT3 activates FOXO1 group.
IL10 indirectly activates STAT3.
AGAP2 indirectly activates PIK3CA group.
CSNK1E activates FOXO1 group by phosphorylation.
MAPK14 group (MAPK14, MAPK12, MAPK11, MAPK13) activates FOXO1 group by phosphorylation.
CDK2 inhibits FOXO1 group by phosphorylation.
PRMT1/102250256 [PRMT1] activates FOXO1 group by methylation.
USP7 inhibits FOXO1 group.
FOXO1 group induces expression of CCNB1/CCNB2/CCNB3, CCND1/CCND2, CCNG2, CDKN2B, CDKN2D, CDKN1A, CDKN1B, RBL2, PLK1 group (PLK1, PLK2, PLK3, PLK4), GADD45B/GADD45A/GADD45G, FASLG, BCL2L11, TNFSF10, BCL6, BNIP3, ATG12, GABARAPL2/GABARAP/GABARAPL1, CAT, SOD2, ATM, PCK2/PCK1, G6PC3/G6PC2/G6PC1, IL7R, S1PR1/S1PR4, RAG1/RAG2, FBXO25/FBXO32 and DEPP1.
EGF activates EGFR.
EGFR activates GRB2.
GRB2 activates SOS1/SOS2.
SOS1/SOS2 activates HRAS/KRAS/NRAS.
HRAS/KRAS/NRAS activates BRAF/RAF1/ARAF.
BRAF/RAF1/ARAF activates MAP2K1/MAP2K2 by phosphorylation.
MAP2K1/MAP2K2 activates MAPK1/MAPK3 by phosphorylation.
MAPK1/MAPK3 inhibits FOXO1 group by phosphorylation.

## Genes
PIK3CA (102239669): phosphatidylinositol-4,5-bisphosphate 3-kinase catalytic subunit alpha [K00922; EC 2.7.1.153]
PIK3CD (102252921): phosphatidylinositol-4,5-bisphosphate 3-kinase catalytic subunit delta [K00922; EC 2.7.1.153]
PIK3CB (102260487): phosphatidylinositol-4,5-bisphosphate 3-kinase catalytic subunit beta [K00922; EC 2.7.1.153]
G6PC3 (102247442): glucose-6-phosphatase catalytic subunit 3 [K01084; EC 3.1.3.9]
G6PC2 (102248370): glucose-6-phosphatase catalytic subunit 2 [K01084; EC 3.1.3.9]
G6PC1 (102253613): glucose-6-phosphatase catalytic subunit [K01084; EC 3.1.3.9]
PTEN (102257838): phosphatase and tensin homolog [K01110; EC 3.1.3.16, 3.1.3.48, 3.1.3.67]
PCK2 (102256852): phosphoenolpyruvate carboxykinase 2, mitochondrial [K01596; EC 4.1.1.32]
PCK1 (102262025): phosphoenolpyruvate carboxykinase 1 [K01596; EC 4.1.1.32]
CDK2 (102256122): cyclin dependent kinase 2 [K02206; EC 2.7.11.22]
PIK3R1 (102242302): phosphoinositide-3-kinase regulatory subunit 1 [K02649]
PIK3R2 (102253405): phosphoinositide-3-kinase regulatory subunit 2 [K02649]
PIK3R3 (102258430): phosphoinositide-3-kinase regulatory subunit 3 [K02649]
HRAS (102263667): HRas proto-oncogene, GTPase [K02833]
SOS1 (102252301): SOS Ras/Rac guanine nucleotide exchange factor 1 [K03099]
SOS2 (102259408): SOS Ras/Rho guanine nucleotide exchange factor 2 [K03099]
CAT (102248919): catalase [K03781; EC 1.11.1.6]
SKP2 (102262715): S-phase kinase associated protein 2 [K03875]
S1PR1 (102248074): sphingosine-1-phosphate receptor 1 [K04288]
S1PR4 (102259649): sphingosine-1-phosphate receptor 4 [K04293]
EGF (102264252): epidermal growth factor [K04357]
EGFR (102257758): epidermal growth factor receptor [K04361; EC 2.7.10.1]
GRB2 (102241832): growth factor receptor bound protein 2 [K04364]
BRAF (102260644): B-Raf proto-oncogene, serine/threonine kinase [K04365; EC 2.7.11.1]
RAF1 (102254003): Raf-1 proto-oncogene, serine/threonine kinase [K04366; EC 2.7.11.1]
MAP2K1 (102240696): mitogen-activated protein kinase kinase 1 [K04368; EC 2.7.12.2]
MAP2K2 (102245571): mitogen-activated protein kinase kinase 2 [K04369; EC 2.7.12.2]
MAPK1 (102245641): mitogen-activated protein kinase 1 [K04371; EC 2.7.11.24]
MAPK3 (102255250): mitogen-activated protein kinase 3 [K04371; EC 2.7.11.24]
TGFBR2 (102248472): transforming growth factor beta receptor 2 [K04388; EC 2.7.11.30]
FASLG (102262076): Fas ligand [K04389]
GADD45B (102239140): growth arrest and DNA damage inducible beta [K04402]
GADD45A (102242156): growth arrest and DNA damage inducible alpha [K04402]
GADD45G (102246302): growth arrest and DNA damage inducible gamma [K04402]
STK4 (102249534): serine/threonine kinase 4 [K04411]
MAPK8 (102246292): mitogen-activated protein kinase 8 [K04440; EC 2.7.11.24]
MAPK9 (102259984): mitogen-activated protein kinase 9 [K04440; EC 2.7.11.24]
MAPK10 (102263026): mitogen-activated protein kinase 10 [K04440; EC 2.7.11.24]
MAPK14 (102248097): mitogen-activated protein kinase 14 [K04441; EC 2.7.11.24]
MAPK12 (102254628): mitogen-activated protein kinase 12 [K04441; EC 2.7.11.24]
MAPK11 (102254920): mitogen-activated protein kinase 11 [K04441; EC 2.7.11.24]
MAPK13 (106723559): mitogen-activated protein kinase 13 [K04441; EC 2.7.11.24]
AKT1 (102251050): RAC-alpha serine/threonine-protein kinase [K04456; EC 2.7.11.1]
AKT2 (102254191): AKT serine/threonine kinase 2 [K04456; EC 2.7.11.1]
AKT3 (102254864): AKT serine/threonine kinase 3 [K04456; EC 2.7.11.1]
CHUK (102261467): conserved helix-loop-helix ubiquitous kinase [K04467; EC 2.7.11.10]
NLK (102246580): nemo like kinase [K04468; EC 2.7.11.24]
CREBBP (102249541): CREB binding protein [K04498; EC 2.3.1.48]
EP300 (102260716): E1A binding protein p300 [K04498; EC 2.3.1.48]
SMAD4 (102259994): SMAD family member 4 [K04501]
CCND1 (102263484): cyclin D1 [K04503]
102254396: insulin [K04526]
INSR (102252005): insulin receptor [K04527; EC 2.7.10.1]
SOD2 (102258050): superoxide dismutase 2 [K04564; EC 1.15.1.1]
TGFBR1 (102241353): transforming growth factor beta receptor 1 [K04674; EC 2.7.11.30]
CDKN2B (102260903): cyclin dependent kinase inhibitor 2B [K04685]
STAT3 (102239853): signal transducer and activator of transcription 3 [K04692]
TNFSF10 (102262545): tumor necrosis factor superfamily member 10 [K04721]
ATM (102258109): ATM serine/threonine kinase [K04728; EC 2.7.11.1]
IL7R (102264253): interleukin 7 receptor [K05072]
IGF1R (102253516): insulin like growth factor 1 receptor [K05087; EC 2.7.10.1]
IL6 (102243367): interleukin 6 [K05405]
IL10 (102245406): interleukin 10 [K05443]
IGF1 (102252071): insulin like growth factor 1 [K05459]
CCNB1 (102243790): cyclin B1 [K05868]
PDPK1 (102262391): 3-phosphoinositide dependent protein kinase 1 [K06276; EC 2.7.11.1]
CDKN2D (102241702): cyclin dependent kinase inhibitor 2D [K06623]
CDKN1B (102252017): cyclin dependent kinase inhibitor 1B [K06624]
CDKN1A (102245891): cyclin dependent kinase inhibitor 1A [K06625]
PLK1 (102260682): polo like kinase 1 [K06631; EC 2.7.11.21]
MDM2 (102256024): MDM2 proto-oncogene [K06643; EC 2.3.2.27]
IRS2 (102249810): insulin receptor substrate 2 [K07187]
SLC2A4 (102238939): solute carrier family 2 member 4 [K07191]
PRKAA2 (102241697): protein kinase AMP-activated catalytic subunit alpha 2 [K07198; EC 2.7.11.31]
PRKAA1 (102248668): protein kinase AMP-activated catalytic subunit alpha 1 [K07198; EC 2.7.11.31]
PRKAB1 (102242848): 5'-AMP-activated protein kinase, regulatory beta subunit [K07199]
PRKAB2 (102250933): 5'-AMP-activated protein kinase, regulatory beta subunit [K07199]
PRKAG1 (102245261): 5'-AMP-activated protein kinase, regulatory gamma subunit [K07200]
PRKAG2 (102250591): 5'-AMP-activated protein kinase, regulatory gamma subunit [K07200]
PRKAG3 (102256066): 5'-AMP-activated protein kinase, regulatory gamma subunit [K07200]
FOXO1 (102253962): forkhead box O1 [K07201]
IKBKB (102261405): inhibitor of nuclear factor kappa B kinase subunit beta [K07209; EC 2.7.11.10]
STK11 (102242649): serine/threonine kinase 11 [K07298; EC 2.7.11.1]
KRAS (102244940): KRAS proto-oncogene, GTPase [K07827]
NRAS (102247606): neuroblastoma RAS viral oncogene homolog [K07828]
ATG12 (102240569): autophagy related 12 [K08336]
GABARAPL2 (102255361): GABA type A receptor associated protein like 2 [K08341]
GABARAP (102259347): GABA type A receptor-associated protein [K08341]
GABARAPL1 (102262056): GABA type A receptor associated protein like 1 [K08341]
ARAF (102241454): A-Raf proto-oncogene, serine/threonine kinase [K08845; EC 2.7.11.1]
PLK2 (102258931): polo like kinase 2 [K08861; EC 2.7.11.21]
PLK3 (102239886): polo like kinase 3 [K08862; EC 2.7.11.21]
PLK4 (102256839): polo like kinase 4 [K08863; EC 2.7.11.21]
CSNK1E (102257996): casein kinase I isoform epsilon [K08960; EC 2.7.11.1]
FOXG1 (102250659): forkhead box G1 [K09385]
FOXO3 (102246728): forkhead box O3 [K09408]
CCNG2 (102239245): cyclin G2 [K10146]
CCND2 (102254218): cyclin D2 [K10151]
FBXO25 (102250608): F-box protein 25 [K10305]
FBXO32 (102260393): F-box protein 32 [K10305]
RAG1 (102251239): recombination activating 1 [K10628; EC 2.3.2.27]
RAG2 (102253401): recombination-activating protein 2 [K10988]
SIRT1 (102240165): sirtuin 1 [K11411; EC 2.3.1.286]
SETD7 (102246482): SET domain containing lysine methyltransferase 7 [K11431; EC 2.1.1.364]
PRMT1 (102242315): protein arginine methyltransferase 1 [K11434; EC 2.1.1.319]
102250256: protein arginine N-methyltransferase 1 [K11434; EC 2.1.1.319]
USP7 (102244142): ubiquitin specific peptidase 7 [K11838; EC 3.4.19.12]
FOXO4 (102240861): forkhead box O4 [K12358]
SGK1 (102250674): serum/glucocorticoid regulated kinase 1 [K13302; EC 2.7.11.1]
SGK3 (102251712): serum/glucocorticoid regulated kinase family member 3 [K13304; EC 2.7.11.1]
TGFB1 (102262083): transforming growth factor beta 1 [K13375]
TGFB2 (102250887): transforming growth factor beta 2 [K13376]
TGFB3 (102249502): transforming growth factor beta 3 [K13377]
HOMER1 (102247404): homer scaffolding protein 1 [K15010]
HOMER3 (102248957): homer scaffolding protein 3 [K15010]
HOMER2 (102262011): homer scaffolding protein 2 [K15010]
BNIP3 (102255135): BCL2 interacting protein 3 [K15464]
BCL6 (102241470): B-cell CLL/lymphoma 6 [K15618]
IRS1 (102247525): insulin receptor substrate 1 [K16172]
RBL2 (102251179): RB transcriptional corepressor like 2 [K16332]
BCL2L11 (102257135): BCL2 like 11 [K16341]
IRS4 (102242347): insulin receptor substrate 4 [K17446]
FOXO6 (102248226): forkhead box O6 [K17847]
AGAP2 (102244680): ArfGAP with GTPase domain, ankyrin repeat and PH domain 2 [K17848]
CCNB2 (102261943): cyclin B2 [K21770]
CCNB3 (102240520): cyclin B3 [K21771]
SMAD3 (102259468): SMAD family member 3 [K23605]
DEPP1 (102247679): protein DEPP1 [K27679]
